SNRNP40: predicted functional interactions
Reactome functional interaction network. Organism: Homo sapiens.

- SNRNP40 has a predicted functional interaction (classifier score) with ADAT1 (0.91), CCAR2 (0.92), CDK12 (0.91), CLASRP (0.91), DDX17 (0.88), DKC1 (0.94), DNTTIP2 (0.92), FRG1 (0.91), GEMIN5 (0.93), HNRNPH3 (0.95), KHDRBS1 (0.94), LARP7 (0.95), LSM1 (0.90), LUC7L3 (0.88), MPHOSPH10 (0.91), NUFIP1 (0.90), PAPOLG (0.91), PAXBP1 (0.90), PDCD11 (0.94), PRPF40B (0.91), RALY (0.91), RBM14 (0.92), RBM28 (0.94), RBM6 (0.95), RP9 (0.91), RRP1B (0.91), RSRC1 (0.88), SCAF11 (0.94), SFSWAP (0.90), SLBP (0.91), SREK1 (0.91), SRPK1 (0.88), SUGP2 (0.94), TAF15 (0.88), TSSC4 (0.91), VIRMA (0.91), WDR83 (0.93), XRN2 (0.89), YTHDC1 (0.90), ZFC3H1 (0.91).